Clusters of the STRING functional association network
Organism: Streptomyces sclerotialus

Mixed, incl. Pyridine nucleotide-disulphide oxidoreductase, and Alkylthioltransferase activity: GCA_000720555_01158; GCA_000720555_01738; GCA_000720555_01739; GCA_000720555_01740; GCA_000720555_01741; GCA_000720555_01744; GCA_000720555_01745; GCA_000720555_01746; GCA_000720555_01747; GCA_000720555_01748; GCA_000720555_02325; GCA_000720555_02326; GCA_000720555_03272; GCA_000720555_04820
Mixed, incl. Pyridine nucleotide-disulphide oxidoreductase, and Helix_turn_helix, Arsenical Resistance Operon Repressor: GCA_000720555_01744; GCA_000720555_01745; GCA_000720555_01746; GCA_000720555_01747; GCA_000720555_01748
Mixed, incl. GlcNAc-PI de-N-acetylase, and Pyridine nucleotide-disulphide oxidoreductase: GCA_000720555_01158; GCA_000720555_02325; GCA_000720555_02326; GCA_000720555_03272; GCA_000720555_04820
Mixed, incl. L-asparaginase II, and D-amino acid catabolic process: GCA_000720555_01469; GCA_000720555_01471; GCA_000720555_01472; GCA_000720555_01838; GCA_000720555_01839; GCA_000720555_01840
Mixed, incl. Response to tellurium ion, and Mitochondrial biogenesis AIM24: GCA_000720555_00509; GCA_000720555_01205; GCA_000720555_01206; GCA_000720555_01289; GCA_000720555_01412; GCA_000720555_01662; GCA_000720555_02421; GCA_000720555_02504; GCA_000720555_02505; GCA_000720555_04270; GCA_000720555_04272; GCA_000720555_04273; GCA_000720555_04274; GCA_000720555_04275; GCA_000720555_04276; GCA_000720555_04277; GCA_000720555_04278; GCA_000720555_04279; GCA_000720555_04481; GCA_000720555_04621; GCA_000720555_04622; GCA_000720555_04623; GCA_000720555_04624; GCA_000720555_04678; GCA_000720555_04723; GCA_000720555_04724; GCA_000720555_04725; GCA_000720555_04726; GCA_000720555_04728; GCA_000720555_05054; GCA_000720555_05122; GCA_000720555_05124; GCA_000720555_05141; GCA_000720555_05428; GCA_000720555_05432; GCA_000720555_05433; GCA_000720555_05434; GCA_000720555_05435; GCA_000720555_05436; GCA_000720555_05437; GCA_000720555_05438; GCA_000720555_05439; GCA_000720555_05440; GCA_000720555_05441; GCA_000720555_05551; GCA_000720555_06710; GCA_000720555_06711; GCA_000720555_06713
Mixed, incl. Response to tellurium ion, and Mitochondrial biogenesis AIM24: GCA_000720555_00509; GCA_000720555_01205; GCA_000720555_01206; GCA_000720555_01289; GCA_000720555_01412; GCA_000720555_01662; GCA_000720555_02421; GCA_000720555_04270; GCA_000720555_04272; GCA_000720555_04273; GCA_000720555_04274; GCA_000720555_04275; GCA_000720555_04276; GCA_000720555_04277; GCA_000720555_04278; GCA_000720555_04279; GCA_000720555_04481; GCA_000720555_04621; GCA_000720555_04622; GCA_000720555_04623; GCA_000720555_04624; GCA_000720555_04723; GCA_000720555_04724; GCA_000720555_04725; GCA_000720555_04726; GCA_000720555_04728; GCA_000720555_05054; GCA_000720555_05122; GCA_000720555_05124; GCA_000720555_05141; GCA_000720555_05428; GCA_000720555_05432; GCA_000720555_05433; GCA_000720555_05434; GCA_000720555_05435; GCA_000720555_05436; GCA_000720555_05437; GCA_000720555_05438; GCA_000720555_05439; GCA_000720555_05440; GCA_000720555_05441; GCA_000720555_05551
Mixed, incl. Response to tellurium ion, and Tellurite resistance protein TerB: GCA_000720555_01412; GCA_000720555_01662; GCA_000720555_04270; GCA_000720555_04272; GCA_000720555_04273; GCA_000720555_04274; GCA_000720555_04275; GCA_000720555_04276; GCA_000720555_04277; GCA_000720555_04278; GCA_000720555_04279; GCA_000720555_04481; GCA_000720555_04621; GCA_000720555_04622; GCA_000720555_04623; GCA_000720555_04624; GCA_000720555_04723; GCA_000720555_04724; GCA_000720555_04725; GCA_000720555_04726; GCA_000720555_04728; GCA_000720555_05054; GCA_000720555_05122; GCA_000720555_05124; GCA_000720555_05141; GCA_000720555_05551
Response to tellurium ion, and Tellurite resistance protein TerB: GCA_000720555_01412; GCA_000720555_01662; GCA_000720555_04270; GCA_000720555_04272; GCA_000720555_04273; GCA_000720555_04274; GCA_000720555_04275; GCA_000720555_04276; GCA_000720555_04277; GCA_000720555_04278; GCA_000720555_04279; GCA_000720555_04481; GCA_000720555_05054; GCA_000720555_05122; GCA_000720555_05124; GCA_000720555_05141; GCA_000720555_05551
Response to tellurium ion, and Tellurite resistance protein TerB: GCA_000720555_01662; GCA_000720555_04270; GCA_000720555_04272; GCA_000720555_04273; GCA_000720555_04481; GCA_000720555_05054; GCA_000720555_05141; GCA_000720555_05551
Response to tellurium ion, and AhpC/TSA family: GCA_000720555_04274; GCA_000720555_04275; GCA_000720555_04276; GCA_000720555_04277; GCA_000720555_04278; GCA_000720555_04279
Mitochondrial biogenesis AIM24, and Lipopolysaccharide biosynthesis: GCA_000720555_04723; GCA_000720555_04724; GCA_000720555_04725; GCA_000720555_04726; GCA_000720555_04728
Mixed, incl. Methylmalonyl-CoA mutase, and Mitochondrial biogenesis AIM24: GCA_000720555_00509; GCA_000720555_01205; GCA_000720555_01206; GCA_000720555_01289; GCA_000720555_02421; GCA_000720555_05428; GCA_000720555_05432; GCA_000720555_05433; GCA_000720555_05434; GCA_000720555_05435; GCA_000720555_05436; GCA_000720555_05437; GCA_000720555_05438; GCA_000720555_05439; GCA_000720555_05440; GCA_000720555_05441
Mitochondrial biogenesis AIM24, and Domain of unknown function (DUF3817): GCA_000720555_05433; GCA_000720555_05434; GCA_000720555_05435; GCA_000720555_05436; GCA_000720555_05437
Mixed, incl. Cell division site, and NTF2-like N-terminal transpeptidase domain: GCA_000720555_03194; GCA_000720555_03195; GCA_000720555_03762; GCA_000720555_04019; GCA_000720555_05151
Methylmalonyl-CoA mutase, and B12 binding domain: GCA_000720555_01206; GCA_000720555_01289; GCA_000720555_02421; GCA_000720555_05428; GCA_000720555_05441
Mixed, incl. Carotenoid biosynthesis, and Anion:anion antiporter activity: GCA_000720555_02504; GCA_000720555_02505; GCA_000720555_04678; GCA_000720555_06710; GCA_000720555_06711; GCA_000720555_06713
Mostly uncharacterized, incl. Amino acid permease, and Bacterial mobilisation protein (MobC): GCA_000720555_00157; GCA_000720555_00158; GCA_000720555_00526; GCA_000720555_00556; GCA_000720555_00557; GCA_000720555_00558; GCA_000720555_00559; GCA_000720555_00604; GCA_000720555_00605; GCA_000720555_00794; GCA_000720555_00795; GCA_000720555_00796; GCA_000720555_00797; GCA_000720555_00798; GCA_000720555_00799; GCA_000720555_00800; GCA_000720555_00849; GCA_000720555_00850; GCA_000720555_01946; GCA_000720555_01949; GCA_000720555_01950; GCA_000720555_01951; GCA_000720555_01952; GCA_000720555_01953; GCA_000720555_01954; GCA_000720555_02000; GCA_000720555_03597; GCA_000720555_03598; GCA_000720555_03599; GCA_000720555_03600; GCA_000720555_04103; GCA_000720555_04104; GCA_000720555_04105; GCA_000720555_04144; GCA_000720555_04145; GCA_000720555_04146; GCA_000720555_04830; GCA_000720555_05754; GCA_000720555_05755; GCA_000720555_06485; GCA_000720555_06860; GCA_000720555_06861; GCA_000720555_06862; GCA_000720555_06913; GCA_000720555_06914; GCA_000720555_06915; GCA_000720555_07030; GCA_000720555_07031
Mostly uncharacterized, incl. Transmembrane secretion effector, and Purine catabolism regulatory protein-like family: GCA_000720555_00157; GCA_000720555_00158; GCA_000720555_00526; GCA_000720555_00604; GCA_000720555_00605; GCA_000720555_00794; GCA_000720555_00795; GCA_000720555_00796; GCA_000720555_00797; GCA_000720555_00798; GCA_000720555_00799; GCA_000720555_00800; GCA_000720555_00849; GCA_000720555_00850; GCA_000720555_02000; GCA_000720555_03597; GCA_000720555_03598; GCA_000720555_03599; GCA_000720555_03600; GCA_000720555_04103; GCA_000720555_04104; GCA_000720555_04105; GCA_000720555_04144; GCA_000720555_04145; GCA_000720555_04146; GCA_000720555_04830; GCA_000720555_05754; GCA_000720555_05755; GCA_000720555_06485; GCA_000720555_06860; GCA_000720555_06861; GCA_000720555_06862; GCA_000720555_06913; GCA_000720555_06914; GCA_000720555_06915; GCA_000720555_07030; GCA_000720555_07031
Mostly uncharacterized, incl. Transmembrane secretion effector, and Purine catabolism regulatory protein-like family: GCA_000720555_00526; GCA_000720555_00604; GCA_000720555_00605; GCA_000720555_00794; GCA_000720555_00795; GCA_000720555_00796; GCA_000720555_00797; GCA_000720555_00798; GCA_000720555_00799; GCA_000720555_00800; GCA_000720555_00849; GCA_000720555_00850; GCA_000720555_02000; GCA_000720555_04103; GCA_000720555_04104; GCA_000720555_04105; GCA_000720555_04144; GCA_000720555_04145; GCA_000720555_04146; GCA_000720555_04830; GCA_000720555_05754; GCA_000720555_05755; GCA_000720555_06485; GCA_000720555_06860; GCA_000720555_06861; GCA_000720555_06862; GCA_000720555_06913; GCA_000720555_06914; GCA_000720555_06915; GCA_000720555_07030; GCA_000720555_07031
Mixed, incl. Purine catabolism regulatory protein-like family, and Alkaloid catabolic process: GCA_000720555_00794; GCA_000720555_00795; GCA_000720555_00796; GCA_000720555_00797; GCA_000720555_00798; GCA_000720555_00799; GCA_000720555_00800; GCA_000720555_04144; GCA_000720555_04145; GCA_000720555_04146; GCA_000720555_04830; GCA_000720555_05754; GCA_000720555_05755; GCA_000720555_06860; GCA_000720555_06861; GCA_000720555_06862; GCA_000720555_06913; GCA_000720555_06914; GCA_000720555_06915
Mixed, incl. Alkaloid catabolic process, and Cytosine transport: GCA_000720555_00797; GCA_000720555_00798; GCA_000720555_00799; GCA_000720555_00800; GCA_000720555_04144; GCA_000720555_04145; GCA_000720555_04146; GCA_000720555_04830; GCA_000720555_05754; GCA_000720555_05755; GCA_000720555_06913; GCA_000720555_06914; GCA_000720555_06915
Mixed, incl. Purine catabolism regulatory protein-like family, and Amino acid permease: GCA_000720555_00797; GCA_000720555_00798; GCA_000720555_00799; GCA_000720555_00800; GCA_000720555_05754; GCA_000720555_05755
Mixed, incl. Transmembrane secretion effector, and Protein of unknown function (DUF3631): GCA_000720555_00526; GCA_000720555_00604; GCA_000720555_00605; GCA_000720555_00849; GCA_000720555_00850; GCA_000720555_02000; GCA_000720555_04103; GCA_000720555_04104; GCA_000720555_04105; GCA_000720555_06485; GCA_000720555_07030; GCA_000720555_07031
Mixed, incl. Regulation of nuclease activity, and Transmembrane secretion effector: GCA_000720555_00526; GCA_000720555_00604; GCA_000720555_00605; GCA_000720555_02000; GCA_000720555_07030; GCA_000720555_07031
Mixed, incl. Domain of unknown function (DUF1918), and Acetyltransferase (GNAT) domain: GCA_000720555_00157; GCA_000720555_00158; GCA_000720555_03597; GCA_000720555_03598; GCA_000720555_03599
Mixed, incl. Bacterial mobilisation protein (MobC), and Exodeoxyribonuclease V complex: GCA_000720555_01949; GCA_000720555_01950; GCA_000720555_01951; GCA_000720555_01952; GCA_000720555_01953; GCA_000720555_01954
Mostly uncharacterized, incl. Protein secretion, and HNH nucleases: GCA_000720555_00801; GCA_000720555_01959; GCA_000720555_01960; GCA_000720555_01961; GCA_000720555_01963; GCA_000720555_01964; GCA_000720555_01965; GCA_000720555_01966; GCA_000720555_01967; GCA_000720555_01968; GCA_000720555_01969; GCA_000720555_01970; GCA_000720555_01971; GCA_000720555_01972; GCA_000720555_01973; GCA_000720555_01974; GCA_000720555_01975; GCA_000720555_01976; GCA_000720555_02563; GCA_000720555_03114; GCA_000720555_04542; GCA_000720555_05204; GCA_000720555_05205; GCA_000720555_05211; GCA_000720555_05341; GCA_000720555_06450; GCA_000720555_06929; GCA_000720555_06930
Mixed, incl. HNH nucleases, and Protein secretion: GCA_000720555_00801; GCA_000720555_01963; GCA_000720555_01964; GCA_000720555_01965; GCA_000720555_01966; GCA_000720555_01967; GCA_000720555_01968; GCA_000720555_01969; GCA_000720555_01970; GCA_000720555_01971; GCA_000720555_01972; GCA_000720555_01973; GCA_000720555_01974; GCA_000720555_02563; GCA_000720555_03114; GCA_000720555_04542; GCA_000720555_05341; GCA_000720555_06450; GCA_000720555_06929; GCA_000720555_06930
Mostly uncharacterized, incl. NlpC/P60 family, and ATPases associated with a variety of cellular activities: GCA_000720555_01963; GCA_000720555_01965; GCA_000720555_01966; GCA_000720555_01967; GCA_000720555_01968; GCA_000720555_01969; GCA_000720555_01970; GCA_000720555_01971; GCA_000720555_01972; GCA_000720555_01973; GCA_000720555_01974
Mixed, incl. ATPases associated with a variety of cellular activities: GCA_000720555_01968; GCA_000720555_01969; GCA_000720555_01970; GCA_000720555_01971; GCA_000720555_01973
Transglycosylase, and Peptidase family M23: GCA_000720555_02893; GCA_000720555_03242; GCA_000720555_03296; GCA_000720555_03428; GCA_000720555_03937; GCA_000720555_03961; GCA_000720555_04449; GCA_000720555_04777; GCA_000720555_05632; GCA_000720555_06386
HNH nucleases, and Protein secretion: GCA_000720555_01964; GCA_000720555_02563; GCA_000720555_03114; GCA_000720555_04542; GCA_000720555_05341; GCA_000720555_06450
Transglycosylase, and NTF2-like N-terminal transpeptidase domain: GCA_000720555_03242; GCA_000720555_03428; GCA_000720555_03961; GCA_000720555_04777; GCA_000720555_06386
Mostly uncharacterized, incl. 4Fe-4S single cluster domain of Ferredoxin I, and Cytolysis: GCA_000720555_00251; GCA_000720555_00252; GCA_000720555_00253; GCA_000720555_00619; GCA_000720555_00620; GCA_000720555_01127; GCA_000720555_01128; GCA_000720555_02266; GCA_000720555_02560; GCA_000720555_04097; GCA_000720555_04098; GCA_000720555_04099; GCA_000720555_04100; GCA_000720555_04102; GCA_000720555_06135; GCA_000720555_06342
